# Glutathione metabolism - Anopheles maculipalpis
KEGG pathway amap00480
Organism: Anopheles maculipalpis (Eukaryotes > Animals > Insects > Diptera)
The steps and any description are KEGG's general ones. This genome's genes are matched to them by orthology.
Only part of this genome's gene assignments is listed here.
Class: Metabolism > Metabolism of other amino acids

Glutathione biosynthesis, glutamate => glutathione (module M00118, complete in this genome):
(1) L-Glutamate => gamma-L-Glutamyl-L-cysteine. ATP + L-Glutamate + L-Cysteine <=> ADP + Orthophosphate + gamma-L-Glutamyl-L-cysteine (R00894, EC 6.3.2.2). Catalysed by glutamate---cysteine ligase catalytic subunit: Gclc (126557348); glutamate---cysteine ligase regulatory subunit: Gclm (126568411).
(2) gamma-L-Glutamyl-L-cysteine => Glutathione. ATP + gamma-L-Glutamyl-L-cysteine + Glycine <=> ADP + Orthophosphate + Glutathione (R00497, EC 6.3.2.3). Catalysed by glutathione synthase: 126557607.

Further reactions:
* gamma-L-Glutamyl-L-cysteine => L-Cysteine + 5-Oxoproline. gamma-L-Glutamyl-L-cysteine <=> 5-Oxoproline + L-Cysteine (R02743, EC 4.3.2.9). Catalysed by gamma-glutamylcyclotransferase: 126567358.
* 5-Oxoproline => L-Glutamate. ATP + 5-Oxoproline + 2 H2O <=> ADP + Orthophosphate + L-Glutamate (R00251, EC 3.5.2.9). Catalysed by 5-oxoprolinase (ATP-hydrolysing): 126556743.
* Glutathione => Glutathione disulfide. Hydrogen peroxide + 2 Glutathione <=> Glutathione disulfide + 2 H2O (R00274, EC 1.11.1.9). Catalysed by glutathione peroxidase: 126559029.
* Glutathione => Cys-Gly + L-Glutamate. Glutathione + H2O <=> Cys-Gly + L-Glutamate (R00494, EC 3.4.19.13). Catalysed by gamma-glutamyltranspeptidase / glutathione hydrolase / leukotriene-C4 hydrolase: 126556595, 126560421, 126560670.
* Cys-Gly => Glycine + L-Cysteine. Cys-Gly + H2O <=> L-Cysteine + Glycine (R00899, EC 3.4.11.1, 3.4.11.2). Catalysed by leucyl aminopeptidase: Dip-B (126565256); aminopeptidase N: superdeath (126556879), 126556962, 126556965, 126557060, 126559804, 126560723, 126560758, 126567239, 126567240, 126567828; cytosol aminopeptidase: 126557649, 126557801, 126561230.
* Glutathione + L-Amino acid => (5-L-Glutamyl)-L-amino acid + Cys-Gly. Glutathione + L-Amino acid <=> Cys-Gly + (5-L-Glutamyl)-L-amino acid (R01262, EC 2.3.2.2). Catalysed by gamma-glutamyltranspeptidase / glutathione hydrolase / leukotriene-C4 hydrolase: 126556595, 126560421, 126560670.
* (5-L-Glutamyl)-L-amino acid <=> 5-Oxoproline + L-Amino acid (R03749, EC 4.3.2.9). Catalysed by gamma-glutamylcyclotransferase: 126567358.
* Glutathione => Glutathione disulfide. Lipid hydroperoxide + 2 Glutathione <=> Lipid + Glutathione disulfide + 2 H2O (R03167, EC 1.11.1.12). Catalysed by phospholipid-hydroperoxide glutathione peroxidase: 126559242.
* RX + Glutathione => R-S-Glutathione. RX + Glutathione <=> Halide + R-S-Glutathione (R03522, EC 2.5.1.18). Catalysed by glutathione S-transferase: 126558688, 126559023, GstD11 (126559025), 126559034, 126559044, 126559047, 126559051, 126559066, 126559067, 126559068, 126559589, 126559595, 126559906, gfzf (126560120), 126561199, 126561228, GstT3 (126561744), 126562863, 126565343, 126565344, 126565347, 126565353, 126565363, 126565570, 126568022; prostaglandin-H2 D-isomerase / glutathione transferase: GstS1 (126556328).
* R-S-Glutathione => R-S-Cysteinylglycine + L-Glutamate. R-S-Glutathione + H2O <=> R-S-Cysteinylglycine + L-Glutamate (R03916, EC 2.3.2.2). Catalysed by gamma-glutamyltranspeptidase / glutathione hydrolase / leukotriene-C4 hydrolase: 126556595, 126560421, 126560670.
* R-S-Cysteinylglycine => S-Substituted L-cysteine + Glycine. R-S-Cysteinylglycine + H2O <=> S-Substituted L-cysteine + Glycine (R04951, EC 3.4.11.1, 3.4.11.2). Catalysed by leucyl aminopeptidase: Dip-B; aminopeptidase N: superdeath, 126556962, 126556965, 126557060, 126559804, 126560723, 126560758, 126567239, 126567240, 126567828; cytosol aminopeptidase: 126557649, 126557801, 126561230.
* Glutathione <=> Cys-Gly + 5-Oxoproline (R11861, EC 4.3.2.7). Catalysed by glutathione-specific gamma-glutamylcyclotransferase: 126558925, 126567138.
* Glutathione => Glutathione disulfide. 2 Glutathione + ROOH <=> Glutathione disulfide + H2O + ROH (R12578, EC 1.11.1.27). Catalysed by peroxiredoxin 6: Prx6a (126560986).
* Spermidine => Spermine. S-Adenosylmethioninamine + Spermidine <=> 5'-Methylthioadenosine + Spermine (R02869, EC 2.5.1.22). Catalysed by spermine synthase: Sms (126562479).
* Tryparedoxin => Tryparedoxin disulfide. 2'-Deoxyribonucleoside diphosphate + Tryparedoxin disulfide + H2O <=> Ribonucleoside diphosphate + Tryparedoxin (R08363, EC 1.17.4.1). Catalysed by ribonucleoside-diphosphate reductase subunit M1: RnrL (126564093); ribonucleoside-diphosphate reductase subunit M2: RnrS (126562412).
* Trypanothione => Trypanothione disulfide. 2'-Deoxyribonucleoside diphosphate + Trypanothione disulfide + H2O <=> Ribonucleoside diphosphate + Trypanothione (R08364, EC 1.17.4.1). Catalysed by ribonucleoside-diphosphate reductase subunit M1: RnrL; ribonucleoside-diphosphate reductase subunit M2: RnrS.
* NADP+ => NADPH. Isocitrate + NADP+ <=> 2-Oxoglutarate + CO2 + NADPH + H+ (R00267, EC 1.1.1.42). Catalysed by isocitrate dehydrogenase: 126558009, Idh (126562363).
* NADP+ => NADPH. 6-Phospho-D-gluconate + NADP+ <=> D-Ribulose 5-phosphate + CO2 + NADPH + H+ (R01528, EC 1.1.1.44). Catalysed by 6-phosphogluconate dehydrogenase: Pgd (126557892).
* NADP+ => NADPH. beta-D-Glucose 6-phosphate + NADP+ <=> D-Glucono-1,5-lactone 6-phosphate + NADPH + H+ (R02736, EC 1.1.1.363, 1.1.1.49). Catalysed by glucose-6-phosphate 1-dehydrogenase: Zw (126556041).
* L-Ornithine => Putrescine. L-Ornithine <=> Putrescine + CO2 (R00670, EC 4.1.1.17). Catalysed by ornithine decarboxylase: 126556111, 126556113, 126556114, 126556122, 126556146, 126556303, 126568212.
* Putrescine => Spermidine. S-Adenosylmethioninamine + Putrescine <=> 5'-Methylthioadenosine + Spermidine (R01920, EC 2.5.1.16). Catalysed by spermidine synthase: SpdS (126568406).
* Cadaverine => Aminopropylcadaverine. S-Adenosylmethioninamine + Cadaverine <=> 5'-Methylthioadenosine + Aminopropylcadaverine (R08359, EC 2.5.1.16). Catalysed by spermidine synthase: SpdS.

Modules complete in this genome:
* Glutathione biosynthesis, glutamate => glutathione (M00118)
